One subsystem of AGORA2 Longibaculum muris DSM 29487, a genome-scale metabolic model of Longibaculum muris DSM 29487, version 2.01: 5 reactions and 4 genes.
Reactions are grouped by the subsystem they have in other AGORA2 strains.

1. a-galactosidase (stachyose), EC 3.2.1.22
   H2O + Stachyose <-> D-Galactose + Raffinose  (cytoplasm)
   Genes: Longibaculum_muris_DSM_29487__.RAST.CDS.61

2. Raffinose galactohydrolase, EC 3.2.1.22
   H2O + Raffinose -> D-Galactose + Sucrose  (cytoplasm)
   Genes: Longibaculum_muris_DSM_29487__.RAST.CDS.61

3. sucrose hydrolyzing enzyme, EC 3.2.1.26
   H2O + Sucrose -> D-Fructose + D-glucose  (cytoplasm)
   Genes: Longibaculum_muris_DSM_29487__.RAST.CDS.2976

4. raffinose hydrolyzing enzyme, EC 3.2.1.26
   H2O + Raffinose -> D-Fructose + Melibiose  (cytoplasm)
   Genes: Longibaculum_muris_DSM_29487__.RAST.CDS.1291 or Longibaculum_muris_DSM_29487__.RAST.CDS.897

5. a-galactosidase (melibiose), EC 3.2.1.22
   H2O + Melibiose -> D-Galactose + D-glucose  (cytoplasm)
   Genes: Longibaculum_muris_DSM_29487__.RAST.CDS.61

Genes: Longibaculum_muris_DSM_29487__.RAST.CDS.61, Longibaculum_muris_DSM_29487__.RAST.CDS.1291, Longibaculum_muris_DSM_29487__.RAST.CDS.897, Longibaculum_muris_DSM_29487__.RAST.CDS.2976

Subsystem: Plant polysaccharide degradation